Thiamine biosynthesis in Simkania negevensis Z

Genome GCF_000237205.1 (Chlamydiota); 1 of 11 orthologous groups present.

- ThiN, Thiamine pyrophosphokinase (COG1564; EC 2.7.6.2): SNE_RS11005 (WP_013944515.1, 215 aa)
Not found in this genome: ThiC (COG0422), ThiD (COG0351), ThiS (COG2104), ThiE (COG0352), ThiI (COG0301), ThiG (COG2022), ThiH (COG1060), ThiL (COG0611), ThiM (COG2145), ThiR (COG1992)
